AGORA2 Bacteroides intestinalis 341 DSM 17393: Arginine and proline metabolism
Organism: Bacteroides intestinalis 341 DSM 17393
21 reactions and 19 genes.

reaction | equation | compartment | EC | gene rule | PMID
N-acetylornithine carbamoyltransferase | N(2)-acetyl-L-ornithine + Carbamoyl phosphate -> N-Acetyl-L-citrulline + phosphate | cytosol | 2.1.3.9 | 471870.8.peg.610 | -
acetylornithine transaminase | N(2)-acetyl-L-ornithine + 2-Oxoglutarate <-> 2-acetamido-5-oxopentanoate + L-glutamate | cytosol | 2.6.1.11 | 471870.8.554.peg | -
glutamate 5-kinase | ATP + L-glutamate -> ADP + L-Glutamate 5-phosphate | cytosol | 2.7.2.11 | 471870.8.577.peg | -
Glutamate-5-semialdehyde dehydrogenase, reversible | L-Glutamate 5-phosphate + H+ + NADPH <-> L-Glutamate 5-semialdehyde + NADP+ + phosphate | cytosol | 1.2.1.41 | 471870.8.peg.609 | -
ornithine transacetylase | N(2)-acetyl-L-ornithine + L-glutamate <-> N-acetyl-L-glutamate(2-) + Ornithine | cytosol | 2.3.1.35 | 471870.8.775.peg | -
acetylglutamate kinase | N-acetyl-L-glutamate(2-) + ATP -> N-acetyl-L-gamma-glutamyl phosphate(3-) + ADP | cytosol | 2.7.2.8 | 471870.8.peg.1315 | -
putative succinylornthine synthesis (hypothetical reaction) | Ornithine + Succinate -> H2O + N2-Succinyl-L-ornithine | cytosol | - | - | -
Adenosylmethionine Decarboxylase | S-Adenosyl-L-methionine + H+ <-> S-Adenosylmethioninamine + CO2 | cytosol | 4.1.1.50 | 471870.8.peg.3242 | -
arginine decarboxylase | L-arginine + H+ -> agmatinium(2+) + CO2 | cytosol | 4.1.1.19 | 471870.8.peg.1314 | -
Agmantine deiminase | agmatinium(2+) + H2O -> N-Carbamoylputrescine + Ammonium | cytosol | 3.5.3.12 | 471870.8.peg.1893 | -
N-Carbamoylputrescine amidase | H2O + 2 H+ + N-Carbamoylputrescine -> CO2 + Ammonium + Putrescine | cytosol | 3.5.1.53 | 471870.8.peg.1894 | -
L-Erythro-4-Hydroxyglutamate:2-Oxoglutarate Aminotransferase | 2-Oxoglutarate + erythro-4-hydroxy-L-glutamate(1-) -> 4-hydroxy-2-oxoglutarate(2-) + L-glutamate | cytosol | 2.6.1.1 | 471870.8.peg.124 or 471870.8.peg.2286 or 471870.8.peg.3166 or 471870.8.peg.450 | -
2-dehydro-3-deoxy-phosphogluconate aldolase | 4-hydroxy-2-oxoglutarate(2-) <-> glyoxylate + Pyruvate | cytosol | 4.1.2.14 | 471870.8.peg.1750 | -
methylthioadenosine nucleosidase | 5-Methylthioadenosine + H2O -> 5-Methylthio-D-ribose + Adenine | cytosol | 3.2.2.16 | 471870.8.peg.3849 | -
L-ProlineNADP+ 5-oxidoreductase | NADP+ + L-proline <-> 1-Pyrroline-5-carboxylate + 2 H+ + NADPH | cytosol | 1.5.1.2 | 471870.8.peg.556 | -
L-ProlineNAD+ 5-Oxidoreductase | NAD+ + L-proline -> 1-Pyrroline-5-carboxylate + 2 H+ + NADH | cytosol | 1.5.1.2, 1.5.99.8 | 471870.8.peg.556 | -
Proline Dehydrogenase | FAD + L-proline -> 1-Pyrroline-5-carboxylate + FADH2 + H+ | cytosol | 1.5.-.-, 1.5.99.8 | 471870.8.peg.1508 | -
Proline dehydrogenase (trans-4-Hydroxy-L-proline) | trans-4-hydroxy-L-proline + FAD <-> L-1-Pyrroline-3-hydroxy-5-carboxylate + FADH2 + H+ | cytosol | 1.5.99.8 | 471870.8.peg.1508 | -
Spermidine acetyltransferase | Acetyl-CoA + Spermidine -> N(1)-acetylspermidinium(2+) + CoA + H+ | cytosol | 2.3.1.57 | 471870.8.peg.2290 | -
Spermidine acetyltransferase (N8) | Acetyl-CoA + Spermidine -> CoA + H+ + N(8)-acetylspermidinium(2+) | cytosol | 2.3.1.57, 2.6.1.29 | 471870.8.peg.2290 | -
N-succinyl-L-citrulline desuccinylase (spontaneous) | H2O + N-succinyl-L-citrulline -> L-citrulline + H+ + Succinate | cytosol | - | - | -